L-proline degradation into L-glutamate in Granulicella sibirica

Class: Amino-acid degradation. Proteins placed by automatic annotation (unreviewed entries).

Sub-pathway: L-glutamate from L-proline
Step 1 of 2: proline dehydrogenase (EC 1.5.5.2). Genes: GRAN_4363 (A0A4Q0T0D2)
  L-proline + a quinone = (S)-1-pyrroline-5-carboxylate + a quinol + H(+) [RHEA:23784]
